7,8-dihydroneopterin triphosphate biosynthesis in Corynebacterium yudongzhengii

Class: Cofactor biosynthesis. Proteins placed by automatic annotation (unreviewed entries).

Sub-pathway: 7,8-dihydroneopterin triphosphate from GTP
Step 1 of 1: GTP cyclohydrolase I (EC 3.5.4.16). Genes: folE (DF222_07635, A0A2U1T675)
  GTP + H2O = 7,8-dihydroneopterin 3'-triphosphate + formate + H(+) [RHEA:17473]
